Pathway: Streptomycin biosynthesis - Aminipila butyrica
KEGG pathway abut00521
Organism: Aminipila butyrica (Prokaryotes > Bacteria > Clostridia > Aminipila)
The steps and any description are KEGG's general ones. This genome's genes are matched to them by orthology.
Class: Metabolism > Biosynthesis of other secondary metabolites

Streptomycin is an aminocyclitol-aminoglycoside antibiotic produced by Streptomyces griseus. Streptomycin consists of aminocyclitol (streptidine), 6-deoxyhexose (streptose), and N-methyl-L-glucosamine moieties, which are formed by independent biosynthetic pathways. All of the moieties are derived from D-glucose. The streptidine moiety is synthesized via myo-inositol, which is then oxidized at C-1 and transaminated to give scyllo-inosamine. After phosphorylation, the compound is transamidinated by arginine. The same procedure is repeated at the C-3 position. The streptose moiety is made from D-glucose via a dTDP-glucose pathway. The exact biosynthetic route for the N-methyl-L-glucosamine moiety is unknown, though the biosynthetic gene cluster have been proposed.

dTDP-L-Rha biosynthesis, Glc-1P => dTDP-L-Rha (module M00793, partly present)
1) D-Glucose 1-phosphate => dTDP-glucose. dTTP + D-Glucose 1-phosphate <=> Diphosphate + dTDP-glucose (R02328, EC 2.7.7.24). Catalysed by glucose-1-phosphate thymidylyltransferase: rfbA (Ami103574_02055).
2) dTDP-glucose => dTDP-4-oxo-6-deoxy-D-glucose. dTDP-glucose <=> dTDP-4-oxo-6-deoxy-D-glucose + H2O (R06513, EC 4.2.1.46). Catalysed by dTDP-glucose 4,6-dehydratase: rfbB (Ami103574_02025).
3) dTDP-4-oxo-6-deoxy-D-glucose => dTDP-4-dehydro-beta-L-rhamnose. Reaction R06514. No gene is listed for this step.
4) dTDP-4-dehydro-beta-L-rhamnose => dTDP-L-rhamnose. Reaction R02777. No gene is listed for this step.

Further reactions
D-Glucose 1-phosphate <=> D-Glucose 6-phosphate (R08639, EC 5.4.2.2). Catalysed by phosphoglucomutase: Ami103574_01860.
